TRNA-queuosine biosynthesis in Brachyspira hyodysenteriae ATCC 27164

Class: tRNA modification. Proteins placed by automatic annotation (unreviewed entries).

Member: tRNA-guanosine(34) preQ1 transglycosylase (EC 2.4.2.29). Genes: tgt (BHYOB78_09630, A0A3B6VZ91)
  7-aminomethyl-7-carbaguanine + guanosine(34) in tRNA = 7-aminomethyl-7-carbaguanosine(34) in tRNA + guanine [RHEA:24104]
Member: S-adenosylmethionine:tRNA ribosyltransferase-isomerase (EC 2.4.99.17). Genes: queA (BHYOB78_03830, A0A3B6VQH1)
  7-aminomethyl-7-carbaguanosine(34) in tRNA + S-adenosyl-L-methionine = epoxyqueuosine(34) in tRNA + adenine + L-methionine + 2 H(+) [RHEA:32155]
Member: epoxyqueuosine reductase (EC 1.17.99.6). Genes: BHYOB78_03285 (A0A3B6VWG4)
  epoxyqueuosine(34) in tRNA + AH2 = queuosine(34) in tRNA + A + H2O [RHEA:32159]
